Siroheme biosynthesis in Planotetraspora mira

Class: Porphyrin-containing compound metabolism. Proteins placed by automatic annotation (unreviewed entries).

Sub-pathway: sirohydrochlorin from precorrin-2
Step 1 of 1: precorrin-2 dehydrogenase (EC 1.3.1.76). Genes: Pmi06nite_70850 (A0A8J3TW55)
  precorrin-2 + NAD(+) = sirohydrochlorin + NADH + 2 H(+) [RHEA:15613]
